Riboflavin/FAD biosynthesis in Microvirga ossetica V53m

Genome GCF_002741015.1 (Alphaproteobacteria); 8 of 12 orthologous groups present.

- ribA, GTP cyclohydrolase II (COG0807; EC 3.5.4.25): BB934_RS05590 (WP_099508745.1, 429 aa), BB934_RS10870 (WP_099512743.1, 370 aa), BB934_RS17650 (WP_099510807.1, 420 aa)
  GTP + 4 H2O = 2,5-diamino-6-hydroxy-4-(5-phosphoribosylamino)-pyrimidine + formate + 2 phosphate + 3 H(+)
- ArfB, 2-amino-5-formylamino-6-ribosylaminopyrimidin-4-one 5'-monophosphate deformylase (COG1402; EC 3.5.1.102): BB934_RS25380 (WP_099512166.1, 231 aa), BB934_RS29050 (WP_099513425.1, 254 aa), BB934_RS36635 (WP_099514661.1, 236 aa)
  2-amino-5-formylamino-6-(5-phospho-D-ribosylamino)pyrimidin-4(3H)-one + H2O = 2,5-diamino-6-(1-D-ribosylamino)pyrimidin-4(3H)-one 5'-phosphate + formate + H(+)
- RibD1, Diaminohydroxyphosphoribosylaminopyrimidine deaminase (COG0117; EC 3.5.4.26): BB934_RS27250 (WP_099512470.1, 382 aa)
  2,5-diamino-6-hydroxy-4-(5-phosphoribosylamino)-pyrimidine + H2O + H(+) = 5-amino-6-(5-phospho-D-ribosylamino)uracil + NH4(+)
- RibD2, 5-amino-6-(5-phosphoribosylamino)uracil reductase (COG1985; EC 1.1.1.193): BB934_RS27250 (WP_099512470.1, 382 aa)
  5-amino-6-(5-phospho-D-ribitylamino)uracil + NADP(+) = 5-amino-6-(5-phospho-D-ribosylamino)uracil + NADPH + H(+)
- RibB, 3,4-dihydroxy-2-butanone 4-phosphate synthase (COG0108; EC 4.1.99.12): BB934_RS05590 (WP_099508745.1, 429 aa)
  D-ribulose 5-phosphate = (2S)-2-hydroxy-3-oxobutyl phosphate + formate + H(+)
- RibE, 6,7-dimethyl-8-ribityllumazine synthase (COG0054; EC 2.5.1.78): BB934_RS27260 (WP_099512472.1, 162 aa)
  (2S)-2-hydroxy-3-oxobutyl phosphate + 5-amino-6-(D-ribitylamino)uracil = 6,7-dimethyl-8-(1-D-ribityl)lumazine + phosphate + 2 H2O + H(+)
- RibC, Riboflavin synthase (COG0307; EC 2.5.1.9): BB934_RS27255 (WP_099512471.1, 211 aa)
  2 6,7-dimethyl-8-(1-D-ribityl)lumazine + H(+) = 5-amino-6-(D-ribitylamino)uracil + riboflavin
- RibF1, FAD synthase (COG0196; EC 2.7.7.2): BB934_RS06800 (WP_173909430.1, 314 aa)
  FMN + ATP + H(+) = FAD + diphosphate
Not found in this genome: gch3 (COG2429), RibCA (COG1731), RifK (COG1339), RibL (COG0615)
